Organism: Phyllostachys edulis
Source: MapMan bin assignment (PLAZA 5.0)

Genes assigned to this bin (8):
PH02Gene50861, PH02Gene43470, PH02Gene07350, PH02Gene34940, PH02Gene13108, PH02Gene18543, PH02Gene02887, PH02Gene32331

MapMan bin: Nucleotide metabolism > deoxynucleotides > salvage pathway > nucleoside diphosphate kinase
Identifier: 6.3.2.4
Parent bin: Nucleotide metabolism > deoxynucleotides > salvage pathway
